Protein glycosylation in Eubacterium maltosivorans

Class: Protein modification. Proteins placed by automatic annotation (unreviewed entries).

Other members. Genes: CPZ25_004035 (A0A4P9C5G1)
